Organism: Marchantia polymorpha
Source: MapMan bin assignment (MapMan store resource 538)

Genes assigned to this bin (1):
- yp_009479681.1

MapMan bin: Protein biosynthesis > organelle machinery > mitochondrial ribosome biogenesis > small ribosomal subunit proteome > component uS12m
Identifier: 17.6.1.3.11
Parent bin: Protein biosynthesis > organelle machinery > mitochondrial ribosome biogenesis > small ribosomal subunit proteome
